Methylglyoxal degradation in Tsuneonella aeria

Class: Secondary metabolite metabolism. Proteins placed by automatic annotation (unreviewed entries).

Sub-pathway: (R)-lactate from methylglyoxal
Step 2 of 2: hydroxyacylglutathione hydrolase (EC 3.1.2.6). Genes: gloB (GRI40_01505, A0A6I4TCM2)
  an S-(2-hydroxyacyl)glutathione + H2O = a 2-hydroxy carboxylate + glutathione + H(+) [RHEA:21864]
